Lysine biosynthesis in Spirosoma montaniterrae DY10
Subsystem of EMBL GEMs Spirosoma montaniterrae DY10, a genome-scale metabolic model of Spirosoma montaniterrae DY10. It holds 4 reactions and 3 genes.
The model file names no subsystems; reactions are grouped by the subsystem or pathway that their identifiers have in BiGG, VMH, KEGG or MetaCyc, so a group may be only a fragment of its pathway.

1. Dihydrodipicolinate reductase (NADH) reversible (DHDPRx_r), EC 1.3.1.26
   2,3-Dihydrodipicolinate + H+ + NADH ⇌ NAD+ + 2,3,4,5-Tetrahydrodipicolinate  (cytosol)
   Genes: WP_077131521.1

2. L-2,3,4,5-tetrahydrodipicolinate N2-acetyltransferase (THPAT), EC 2.3.1.89
   Acetyl-CoA + H2O + 2,3,4,5-Tetrahydrodipicolinate → CoA + N-Acetyl-L-2-amino-6-oxopimelate  (cytosol)
   Genes: WP_077132213.1

3. E N-acetyl-L,L-diaminopimelate aminotransferase (ADAPAT), EC 2.6.1.-
   L-Glutamate + N-Acetyl-L-2-amino-6-oxopimelate ⇌ 2-Oxoglutarate + N6-Acetyl-LL-2,6-diaminoheptanedioate  (cytosol)
   Genes: WP_077129824.1

4. N-acetyl-L,L-diaminopimelate deacetylase (DAPDA), EC 3.5.1.47
   H2O + N6-Acetyl-LL-2,6-diaminoheptanedioate ⇌ LL-2,6-Diaminoheptanedioate + Acetate  (cytosol)

Genes: WP_077129824.1, WP_077131521.1, WP_077132213.1